Organism: Geotrypetes seraphini. Proteins placed by automatic annotation (unreviewed entries).

Sub-pathway: 7,8-dihydroneopterin triphosphate from GTP
Step 1 of 1: GTP cyclohydrolase I (EC 3.5.4.16). Genes: GCH1 (A0A6P8RUP4)
  GTP + H2O = 7,8-dihydroneopterin 3'-triphosphate + formate + H(+) [RHEA:17473]

Not placed at a step:
Other members. Genes: LOC117357296 (A0A6P8QCH1)

Pathway: 7,8-dihydroneopterin triphosphate biosynthesis (cofactor biosynthesis) in Geotrypetes seraphini.
